436397.5 (emmamglass/ProbioticsAndWomensHealth): Ubiquinone and other terpenoid-quinone biosynthesis
Organism: Streptomyces sudanensis
20 reactions and 45 genes.
The model file names no subsystems; reactions are grouped by the subsystem or pathway that their identifiers have in BiGG, VMH, KEGG or MetaCyc, so a group may be only a fragment of its pathway.
Identifiers like strf:ASR50_29855 are KEGG genes, often of other species, which seem to stand in for this genome's matching genes.

1. R05614 (rxn32357_c), EC 2.1.1.64
   2-Octaprenyl-3-methyl-5-hydroxy-6-methoxy-1,4-benzoquinone + S-Adenosyl-L-methionine ⇌ Ubiquinone-8 + S-Adenosyl-homocysteine + 3 H+  (cytosol)
   Genes: strf:ASR50_29855 or ipa:Isop_1577 or cgc:Cyagr_0408 or hyb:Q5W_21425 or mbry:B1812_14480 or sphc:CVN68_11335 or iva:Isova_2392 or strp:F750_7136

2. S-Adenosyl-L-Methionine:3-(All-Trans-Octaprenyl)Benzene-1,2-Diol 2-O-Methyltransferase (rxn03395_c), EC 2.1.1.222
   2-Octaprenyl-6-hydroxyphenol + S-Adenosyl-L-methionine ⇌ 2-Octaprenyl-6-methoxyphenol + S-Adenosyl-homocysteine + H+  (cytosol)
   Genes: strf:ASR50_29855 or ipa:Isop_1577 or cgc:Cyagr_0408 or hyb:Q5W_21425 or mbry:B1812_14480 or sphc:CVN68_11335 or iva:Isova_2392 or strp:F750_7136

3. S-Adenosyl-L-Methionine:3-Polyprenylcatechol 1-O-Methyltransferase; (rxn33220_c), EC 2.1.1.-, 2.1.1.222
   3-Polyprenylcatechol + S-Adenosyl-L-methionine ⇌ 2-Polyprenyl-6-methoxyphenol + S-Adenosyl-homocysteine + H+  (cytosol)
   Genes: strf:ASR50_29855 or ipa:Isop_1577 or cgc:Cyagr_0408 or hyb:Q5W_21425 or mbry:B1812_14480 or sphc:CVN68_11335 or iva:Isova_2392 or strp:F750_7136

4. R08781 (rxn15785_c), EC 2.1.1.114, 2.1.1.64
   2-Polyprenyl-3-methyl-5-hydroxy-6-methoxy-1,4-benzoquinone + S-Adenosyl-L-methionine ⇌ S-Adenosyl-homocysteine + Q  (cytosol)
   Genes: strf:ASR50_29855 or ipa:Isop_1577 or cgc:Cyagr_0408 or hyb:Q5W_21425 or mbry:B1812_14480 or sphc:CVN68_11335 or iva:Isova_2392 or strp:F750_7136

5. R08774 (rxn15783_c), EC 2.1.1.201
   2-Polyprenyl-6-methoxy-1,4-benzoquinone + S-Adenosyl-L-methionine ⇌ 2-Polyprenyl-3-methyl-6-methoxy-1,4-benzoquinone + S-Adenosyl-homocysteine + H+  (cytosol)
   Genes: plh:VT85_06250 or shy:SHJG_8678 or mma:MM_2308 or srn:A4G23_03248 or kus:B9G99_02550 or ltr:EVS81_10410 or cum:NI26_11095 or actz:CWT12_09615 or mich:FJK98_01835

6. S-Adenosyl-L-Methione:Demethylmenaquinone Methyltransferase (rxn06831_c), EC 2.1.1.163
   2dmmq7 + S-Adenosyl-L-methionine ⇌ S-Adenosyl-homocysteine + H+ + mql7  (cytosol)
   Genes: plh:VT85_06250 or shy:SHJG_8678 or mma:MM_2308 or srn:A4G23_03248 or kus:B9G99_02550 or ltr:EVS81_10410 or cum:NI26_11095 or actz:CWT12_09615 or mich:FJK98_01835

7. S-adenosyl-L-methione:demethylmenaquinol methyltransferase (rxn16584_c), EC 2.1.1.163
   Demethylmenaquinol + S-Adenosyl-L-methionine ⇌ S-Adenosyl-homocysteine + H+ + Menaquinol  (cytosol)
   Genes: plh:VT85_06250 or shy:SHJG_8678 or mma:MM_2308 or srn:A4G23_03248 or kus:B9G99_02550 or ltr:EVS81_10410 or cum:NI26_11095 or actz:CWT12_09615 or mich:FJK98_01835

8. Nadh:Menaquinone Oxidoreductase (rxn11156_c), EC 1.6.5.2
   mql7 + NADH + H+ ⇌ Menaquinol + NAD  (cytosol)
   Genes: sbh:SBI_03094 or slk:SLUN_00720 or slau:SLA_3892 or sro:Sros_2210 or sfk:KY5_6107 or dat:HRM2_16600 or chry:CEY12_10050 or plap:EAO79_08045

9. R08773 (rxn15782_c), EC 1.14.13.-
   O2 + 2-Polyprenyl-6-methoxyphenol ⇌ 2-Polyprenyl-6-methoxy-1,4-benzoquinone + H2O  (cytosol)
   Genes: hha:Hhal_1186

10. Tyrosine Transaminase (rxn37937_c), EC 2.6.1.1, 2.6.1.5, 2.6.1.57
   L-Tyrosine + 2-Oxoglutarate ⇌ p-hydroxyphenylpyruvate + L-Glutamate  (cytosol)
   Genes: svl:Strvi_2533 or srn:A4G23_04927 or srn:A4G23_01237 or pmut:DPM13_18890 or srn:A4G23_03312 or srn:A4G23_01083 or srn:A4G23_02787

11. 4-Hydroxyphenylpyruvate-Dioxygenase-Rxn.E (rxn37995_c), EC 1.13.11.27
   O2 + p-hydroxyphenylpyruvate → CO2 + Homogentisate  (cytosol)
   Genes: srn:A4G23_01947

12. rxn03397_c, EC 2.1.1.201
   2-Octaprenyl-6-methoxy-1,4-benzoquinone + S-Adenosyl-L-methionine → 2-Octaprenyl-3-methyl-6-methoxy-1,4-benzoquinone + S-Adenosyl-homocysteine + H+  (cytosol)
   Genes: plh:VT85_06250 or shy:SHJG_8678 or mma:MM_2308 or srn:A4G23_03248 or kus:B9G99_02550 or ltr:EVS81_10410 or cum:NI26_11095 or actz:CWT12_09615 or mich:FJK98_01835

13. rxn04674 (rxn04674_c), EC 2.1.1.163
   Demethylphylloquinone + S-Adenosyl-L-methionine → Vitamin K1 + S-Adenosyl-homocysteine + H+  (cytosol)
   Genes: plh:VT85_06250 or shy:SHJG_8678 or mma:MM_2308 or srn:A4G23_03248 or kus:B9G99_02550 or ltr:EVS81_10410 or cum:NI26_11095 or actz:CWT12_09615 or mich:FJK98_01835

14. All-Trans-Octaprenyl-Diphosphate:4-Hydroxybenzoate 3-Octaprenyltransferase (rxn03893_c), EC 2.5.1.-, 2.5.1.39
   4-Hydroxybenzoate + Farnesylfarnesylgeraniol → 3-Octaprenyl-4-hydroxybenzoate + PPi + H+  (cytosol)
   Genes: cag:Cagg_2658 or srn:A4G23_03224

15. Polyisopentenylpyrolinate:4-hydroxybenzoate nonaprenyltransferase (rxn11643_c), EC 2.5.1.-, 2.5.1.39
   Polyprenyl diphosphate + 4-Hydroxybenzoate ⇌ 4-Hydroxy-3-polyprenylbenzoate + PPi + H+  (cytosol)
   Genes: cag:Cagg_2658 or srn:A4G23_03224

16. 4-hydroxy-3-polyprenylbenzoate carboxy-lyase (rxn33766_c), EC 4.1.1.-
   2-Polyprenylphenol + CO2 ⇌ H+ + 4-Hydroxy-3-polyprenylbenzoate  (cytosol)
   Genes: srn:A4G23_03226 or srn:A4G23_03222

17. R07501 (rxn23797_c), EC 2.1.1.-, 2.1.1.295
   2-Methyl-6-phytylquinol + S-Adenosyl-L-methionine → 2,3-Dimethyl-5-phytylquinol + S-Adenosyl-homocysteine + H+  (cytosol)
   Genes: hao:PCC7418_0287

18. futalosine ribohydrolase (rxn14263_c), EC 3.2.2.26
   Futalosine + H2O ⇌ Dehypoxanthine futalosine + HYXN  (cytosol)
   Genes: srn:A4G23_02416

19. R08588 (rxn15754_c), EC 1.21.-.-
   Dehypoxanthine futalosine → Cyclic de-hypoxanthine futalosine + 2 H+  (cytosol)
   Genes: srn:A4G23_03246 or llu:AKJ09_06556 or kyr:CVV65_07740

20. 1,4-dihydroxy-2-naphthoyl-CoA hydrolase (rxn25494_c), EC 3.1.2.28
   1,4-Dihydroxy-2-naphthoyl-CoA + H2O → 1-4-Dihydroxy-2-naphthoate + CoA + H+  (cytosol)
   Genes: srn:A4G23_01196 or slac:SKTS_11380

Genes: strf:ASR50_29855, ipa:Isop_1577, cgc:Cyagr_0408, hyb:Q5W_21425, mbry:B1812_14480, sphc:CVN68_11335, iva:Isova_2392, strp:F750_7136, svl:Strvi_2533, srn:A4G23_04927, srn:A4G23_01237, pmut:DPM13_18890, srn:A4G23_03312, srn:A4G23_01083, srn:A4G23_02787, sbh:SBI_03094, slk:SLUN_00720, slau:SLA_3892, sro:Sros_2210, sfk:KY5_6107, dat:HRM2_16600, chry:CEY12_10050, plap:EAO79_08045, plh:VT85_06250, shy:SHJG_8678, mma:MM_2308, srn:A4G23_03248, kus:B9G99_02550, ltr:EVS81_10410, cum:NI26_11095, actz:CWT12_09615, mich:FJK98_01835, cag:Cagg_2658, srn:A4G23_03224, srn:A4G23_03246, llu:AKJ09_06556, kyr:CVV65_07740, srn:A4G23_03226, srn:A4G23_03222, srn:A4G23_01947, hao:PCC7418_0287, hha:Hhal_1186, srn:A4G23_02416, srn:A4G23_01196, slac:SKTS_11380